XMP biosynthesis via de novo pathway in Thermococcus peptonophilus

Class: Purine metabolism. Proteins placed by automatic annotation (unreviewed entries).

Sub-pathway: XMP from IMP
Step 1 of 1: IMP dehydrogenase (EC 1.1.1.205). Genes: guaB (A0127_03025, A0A142CTV8)
  IMP + NAD(+) + H2O = XMP + NADH + H(+) [RHEA:11708]
